Organism: Sorghum bicolor
Source: MapMan bin assignment (PLAZA 5.0)

Genes assigned to this bin (2):
- LOC8077075 (protein TIFY 10a)
- LOC8079184 (protein TIFY 10b)

MapMan bin: Phytohormone action > jasmonic acid > perception and signal transduction > receptor complex > component JAZ
Identifier: 11.7.2.1.2
Parent bin: Phytohormone action > jasmonic acid > perception and signal transduction > receptor complex
